Traes_1AL_6B108514B targets (part 13 of 16)
Triticum aestivum, PlantRegMap

Genes with the motif in their promoter, continued:
Traes_4BL_E7D810D57, EPlTAEG00000009105, Traes_2BS_934B43E01, Traes_1BS_48138E80F, Traes_2DL_B47CBEF25, Traes_2AL_3400E455F, Traes_5DS_E67CEBCA2, TRAES3BF270500120CFD_g, EPlTAEG00000005862, Traes_3AL_3C0F18A5E, Traes_2DS_43C0C8BBD, Traes_2BL_7F2959EE9, Traes_2AL_BDB901A49, Traes_2BS_A2CCC6F7E, Traes_5DS_A37C42B501, EPlTAEG00000000478, Traes_6BL_010359A81, Traes_3AS_D788E7B17, TRAES3BF265200010CFD_g, Traes_7AL_4DAAB4C8D, TRAES3BF057900020CFD_g, EPlTAEG00000005337, TRAES3BF026000070CFD_g, TRAES3BF066100070CFD_g, EPlTAEG00000004695,
Traes_2DL_B58F04C8A, Traes_2AL_47236A6AC, TRAES3BF168400300CFD_g, Traes_2DL_2EBBD6161, Traes_4BS_707DB2E5E, Traes_6BL_090822FBB, Traes_2BS_82FCD24BE, Traes_2AS_F66955CD0, Traes_7DL_85E01EB46, EPlTAEG00000005247, EPlTAEG00000008304, Traes_1AL_8BA01E8D3, Traes_2BS_F41F3D58C, Traes_5DS_92497D630, Traes_7DL_3D7E91E2B, TRAES3BF140400020CFD_g, Traes_7DS_2364A0469, Traes_7DS_1948388F8, Traes_7DL_F61A12118, Traes_1AS_CB8DC68D5, Traes_1BL_D2FA4AF56, Traes_6DS_43C7643F7, Traes_5BL_FB5052CEC1, Traes_7AS_8256D2C3D, EPlTAEG00000002288,
Traes_4BS_F4C11E1C6, Traes_2BL_1E0940508, Traes_2DL_BE6923314, Traes_5BL_528AFDEC3, EPlTAEG00000001963, Traes_7BL_9DF8CF57F, Traes_6AL_87D18044A, TRAES3BF043700150CFD_g, Traes_2AS_14969B8A1, Traes_5BS_0CF174D11, Traes_5AL_01E8A286A, TRAES3BF000600050CFD_g, Traes_1BL_72EBC2838, EPlTAEG00000000502, Traes_1BS_16B335F1C, Traes_1AL_4737EEBB2, Traes_1DS_8A0836BFF, Traes_5AL_E6580BC9F, Traes_7DL_909A826A5, Traes_6BS_072CDDB60, Traes_4AS_85A9320F4, EPlTAEG00000006151, Traes_7AS_75065AE411, Traes_6DL_EEB8BBB6B, TRAES3BF030200030CFD_g,
Traes_5BL_19FF81B34, Traes_4DS_B00FF67AB, Traes_7AL_087706730, EPlTAEG00000002193, Traes_1AL_A1AAAFE59, Traes_2AS_3F13B523F, EPlTAEG00000004948, TRAES3BF075600030CFD_g, EPlTAEG00000009423, Traes_6DS_DFD77F306, Traes_2BL_580DCA647, Traes_6DL_EFE15BC3E, Traes_2BS_FAF983C34, Traes_6DL_461005316, Traes_3DL_A58F69E34, Traes_2AL_F8B992A32, Traes_7BS_A381B5BD4, Traes_4BS_BB2C84D23, Traes_4BS_85552E6ED, Traes_3DL_574C546E8, Traes_2DL_43F0EFCB2, TRAES3BF034600050CFD_g, Traes_5DL_2AB5500EF, Traes_3AS_C577E2CB7, EPlTAEG00000008788,
TRAES3BF027700200CFD_g, Traes_2BS_788B7580D, Traes_2DS_DB3C1F01A, Traes_2BL_5945B9FDB, Traes_2BS_6859C24E5, Traes_2DS_863452C0F, Traes_4DS_ED57D33E8, TRAES3BF054400160CFD_g, TRAES3BF094400050CFD_g, Traes_4BL_D25057F43, Traes_3AS_8AA1AA169, Traes_6DL_2B1FDD20E, Traes_7BL_51D704A3D1, Traes_1AL_095416BC0, TRAES3BF007900050CFD_g, TRAES3BF104600090CFD_g, Traes_2DL_033AD95A5, Traes_7DL_484FDBEF3, EPlTAEG00000000002, Traes_7DS_A6E8816E2, TRAES3BF168600010CFD_g, Traes_4BL_6B601836D, Traes_5BS_AE8F8B4E8, Traes_1AS_737669F3E, Traes_3AS_0821777A5,
Traes_2AS_0F0073B24, Traes_7AS_1D7F57FB9, Traes_1BL_94BB89FB0, Traes_2BS_4758FA121, TRAES3BF115600010CFD_TG, Traes_5AL_C74A6A26D, Traes_1DS_BEDDBBC36, Traes_6DL_829AD2C16, Traes_1BL_CD99A08BA, Traes_1BL_F63A1C348, Traes_7AS_E8E92285C, Traes_2DL_01DEC201E, EPlTAEG00000007827, Traes_7BS_467A38C59, Traes_2BL_2C1B04730, Traes_6DS_9EE760200, TRAES3BF007300160CFD_TG, Traes_6DL_1A7783E53, Traes_2DS_1077D5E37, Traes_7DS_98015182B, Traes_1DL_68654992D, Traes_7DS_1BA3B9A72, Traes_6AL_18DD66CE7, Traes_2DL_808260C3A, Traes_2BL_23A873816,
Traes_6AL_1C290263C, EPlTAEG00000008628, EPlTAEG00000004560, TRAES3BF039300190CFD_g, Traes_4DS_15C892546, Traes_3AL_8BD2EAD06, Traes_3DL_4BB74E4D61, Traes_7DL_8594B960E, Traes_4BL_F3149302D, Traes_5AL_898DAA873, Traes_2BL_494681699, Traes_4DL_D1E9B5EA4, Traes_4AL_416A78462, Traes_5BL_798C774E2, Traes_5DL_09D912A61, Traes_5BL_41B61C58F1, Traes_4AS_0E668DF0C, Traes_7BS_8EC42E158, Traes_2BS_AD696A7EF, Traes_2DS_1A728B7C8, Traes_4DS_5320E59A6, Traes_4BL_F7AFF4D6C, Traes_5DS_6674D49C0, Traes_7DL_EF5E54AAB, Traes_3AS_46E4819DB,
Traes_5BS_3A3CD9B1F, Traes_2DS_F6681BAEE, Traes_4DL_1D57786DE, Traes_1DL_981459435, Traes_2DL_768C1252D, TRAES3BF065400170CFD_g, Traes_4DL_E88B8B0F6, Traes_7DL_E9231DFA4, Traes_4DL_9A4AAE446, Traes_7AS_D82E350BA, Traes_1AL_F81F2EF80, Traes_1BL_FECB07010, Traes_1AL_058A93450, Traes_2BL_1F6C61302, EPlTAEG00000010049, Traes_5DL_689B9D4FA1, Traes_7AL_05AC81CDF, Traes_3AS_5B7E5A95F, Traes_5BL_6F9A8B375, Traes_1AS_A392958FC, Traes_6DL_94DCF0B70, Traes_6DL_ADEC25E85, Traes_4AL_575E3ADD4, EPlTAEG00000005040, Traes_5BL_B2EFA5F4A,
Traes_5DL_3E387C783, Traes_1AS_236B79600, Traes_4BL_6FDCC8F1E, Traes_5AL_47E6A14C9, Traes_1BL_856856EA0, EPlTAEG00000001693, TRAES3BF082100120CFD_g, Traes_5BL_E93713C14, TRAES3BF071000040CFD_g, EPlTAEG00000001179, Traes_3DL_28576390D, Traes_7DS_8A2B6179B, Traes_1DL_FCB8E4E5D, Traes_5AS_808FB4C6A, Traes_6BS_4C1256D0E, TRAES3BF043600030CFD_g, TRAES3BF097900020CFD_g, Traes_5AL_D7A7FF9CA, Traes_4BS_C7FCE6F6A, Traes_3B_6C0E89B8D, Traes_4AL_1B504ACD1, TRAES3BF020300030CFD_g, Traes_1BS_B58657408, Traes_2BS_458576573, Traes_4AS_97AB5DD09,
Traes_1AL_DBAED5AED, Traes_2AL_6364107F2, Traes_2AL_63B2E5BC2, Traes_5DL_239C8A682, Traes_2AL_53D04A987, Traes_5BL_D7BE0A670, EPlTAEG00000003092, Traes_5AL_F8B65EAB3, Traes_5BL_5F432CEF9, Traes_2DS_96943CA2F, EPlTAEG00000004896, Traes_4AL_6D2F18960, Traes_2AS_5B0E06E75, Traes_2BL_433D3147C, EPlTAEG00000009462, Traes_2BL_EA7743DC6, Traes_4DL_B235AC2B5, TRAES3BF020300050CFD_g, EPlTAEG00000008682, TRAES3BF061700070CFD_g, Traes_1BL_A0B439644, Traes_5AL_B507D4790, TRAES3BF050800030CFD_g, Traes_6DL_6B6883C04, Traes_7AL_1E05409F8,
Traes_2AL_331FF373D, EPlTAEG00000000603, Traes_7BL_A638F66EA, Traes_3DL_0603E6D11, Traes_4BL_22E48907C, Traes_5DL_A711AB89A, Traes_7BL_82C0A0E93, Traes_2BL_C161B1324, Traes_6AS_FA72332F1, TRAES3BF115000140CFD_g, Traes_5AL_A66D34380, TRAES3BF118300070CFD_g, EPlTAEG00000009424, Traes_7AS_4386E1623, Traes_5DL_EC0A8E029, Traes_5BS_476BDA105, Traes_7DL_C53F194BA, Traes_5DS_F8CC90F44, Traes_4AL_7FE1E4FAE1, Traes_7AS_4D0A6A5A0, Traes_4DL_958E677DF, TRAES3BF273600030CFD_NCG, EPlTAEG00000001746, EPlTAEG00000003053, Traes_1DL_B63372E46,
Traes_1AS_5A75D2276, Traes_1AL_65A89094D, EPlTAEG00000004977, Traes_4AL_C8F8EA97C, Traes_1DL_629AFB776, TRAES3BF114000020CFD_g, Traes_3DS_C304F6255, Traes_6BS_444F0E79E, Traes_4BL_554389951, Traes_4BL_4028323CA, Traes_5DL_F96B51CD6, Traes_6BL_CE3B6BEE3, EPlTAEG00000006771, Traes_1AL_489411063, Traes_7AS_7DA06417E, Traes_5DS_CF4B48904, Traes_5DL_FF887E6F8, Traes_5BL_C08428870, Traes_4DS_BEC810C3D, Traes_1AS_8E9AC8A5B, Traes_3AL_E5BB092DA, Traes_6AS_328702561, Traes_4AL_418A24628, Traes_4AL_C0B97DCCB, TRAES3BF060200010CFD_RG,
Traes_5BL_3ED1B0234, Traes_4AL_495BDF779, Traes_2AS_016373FCA, TRAES3BF048200040CFD_g, Traes_2BL_309ED7C81, Traes_5AL_BFC2FD065, Traes_5DL_BD7FE7805, Traes_5BL_C2A30102B, Traes_6DL_14AD5D141, EPlTAEG00000008685, Traes_1AL_2F5AF1454, Traes_7AS_B86416274, Traes_2BL_9C5EE9AE7, Traes_2AL_9EEAEBACF, Traes_1BL_7404B9D87, TRAES3BF079400020CFD_g, Traes_1BS_85C7EF9D4, Traes_5AL_DF3D82D2B, Traes_1AL_A23894122, Traes_2BS_8D96387E7, TRAES3BF266400080CFD_TG, Traes_6AS_1E27A889E, EPlTAEG00000006090, Traes_7BL_148905271, Traes_2AS_A204857F71,
Traes_7DL_EFC5E2EDB, Traes_6DL_EEF108310, EPlTAEG00000005923, Traes_1AS_5E22B8694, Traes_4DL_DD543DFB9, EPlTAEG00000005780, Traes_2BL_FAF0D3449, TRAES3BF186800050CFD_g, Traes_4AL_04B7D5758, Traes_2AL_2A274FDB8, EPlTAEG00000005525, Traes_7BS_FB841BB6E, Traes_5DS_9031479C6, Traes_6DL_3BC4F011C, TRAES3BF051000010CFD_g, Traes_7AL_040989DEB, Traes_6DS_D6045860A, Traes_5AL_85C8D32D0, Traes_3B_60A84CC91, EPlTAEG00000000032, EPlTAEG00000009131, Traes_7AS_5444B5338, Traes_2BL_ED5201CCA, Traes_4DS_AD3240413, Traes_6DS_121CC2DA9,
Traes_6BL_29886FCC2, Traes_6BL_EEB8BBB6B, Traes_3AS_A34F541B5, Traes_6BL_2D2978AFB, TRAES3BF014300010CFD_g, Traes_1AL_70C6B29A7, Traes_2BS_225093E70, Traes_2AL_B4F8BF9CD, Traes_1DL_E6F139376, Traes_3B_6ACAF6BA4, EPlTAEG00000005449, TRAES3BF118100090CFD_g, TRAES3BF082800190CFD_g, Traes_4DL_364668848, Traes_4BL_4E621A250, Traes_2DL_A62853748, Traes_1DL_E98A5BDAA, Traes_6AL_174253A75, Traes_4DL_6943617B8, Traes_4DL_018609759, Traes_2DS_0EF508307, Traes_3B_B7D3B69FD, Traes_2BS_DDF26C784, Traes_2AL_13CBA4FEA, Traes_1DS_35365657E,
Traes_5BL_28F7DEE5D, Traes_2AL_5EC58107E, Traes_3DS_20EA8DED8, EPlTAEG00000010050, Traes_1DS_D518C9A11, Traes_1AL_3340548C4, Traes_3AS_C6652998B, Traes_4AS_0043097E5, TRAES3BF041100040CFD_g, Traes_3AS_C95C632F8, EPlTAEG00000002563, Traes_1DS_FFD2F60A3, Traes_2AS_10B992D89, Traes_4DL_A13AE4BE6, Traes_7AS_86503531A, Traes_5DL_3B71B1E8C, Traes_2BS_8AD8CD022, EPlTAEG00000006450, Traes_1DS_3D2F70A22, Traes_5BL_7C3E4FB65, Traes_6BL_4A953D287, EPlTAEG00000006240, Traes_7AL_8DABB94C7, TRAES3BF019000230CFD_g, Traes_1DL_3EE5BBEA1,
Traes_2BS_65C9C0F08, Traes_2BS_9809677EC, TRAES3BF086400010CFD_g, Traes_5DL_E65A9FF9B, Traes_6BL_0D4DBDD0C, EPlTAEG00000008352, Traes_2BL_EADC17211, Traes_5DL_9049FE0B0, Traes_5BL_4AF08A25A, Traes_1BS_F0B3321AE, EPlTAEG00000007781, Traes_4AS_B1D4048C4, Traes_1AL_531221678, Traes_7DS_AE7E30F40, Traes_2BS_E191CDAD7, Traes_4BL_4D25427CB, Traes_1BL_AE37B6C66, Traes_4DS_0EAC519C1, Traes_6DS_DD234B116, Traes_7DL_42A948988, Traes_2DL_DBF946197, Traes_3AL_8456B7FB8, Traes_7DL_F2FEE31D9, Traes_5DL_B10237CBB, Traes_4BL_B165E6DF3,
Traes_5DL_4B8443BA3, Traes_3DS_714CEE948, Traes_6DS_8DB7678BC, Traes_1DL_33D4C11AB, Traes_5DL_CADFEAFEF, Traes_7AS_A392958FC, Traes_5AL_05606ADF7, TRAES3BF005700020CFD_g, Traes_4AL_F900D312C, Traes_1DL_CD3D9CDE7, Traes_6BS_D322B8C7E, TRAES3BF117200010CFD_g, Traes_5AL_89356A222, TRAES3BF002300140CFD_g, Traes_5DS_50846FD0C, EPlTAEG00000008041, EPlTAEG00000007085, Traes_5BL_D84DCBB4A, Traes_2AL_2A6F8CE85, Traes_5BS_0DED3EDB6, Traes_2AL_09879131A, EPlTAEG00000009378, Traes_4BS_D4D9B5E3E, Traes_1BS_018927FA9, Traes_6BS_98EC1CC44,
Traes_7DL_FF73C551A, EPlTAEG00000007165, Traes_5BL_FB6FB75D9, Traes_4AS_FC4D5F8FF, Traes_1AL_65C9051D9, TRAES3BF032000080CFD_g, EPlTAEG00000008738, Traes_6DL_CE24C9379, EPlTAEG00000005833, TRAES3BF054400180CFD_g, Traes_5DL_428364FFE, Traes_6AL_D1F8AEED5, Traes_1AL_5AD4E3431, Traes_5BS_736E9D9B4, TRAES3BF155700070CFD_g, Traes_1DL_C265CBB34, Traes_5AL_1AF8FD33F, Traes_2BL_631B52818, EPlTAEG00000003107, Traes_1BS_0BBB8886D, Traes_2AL_E9BFA084F, Traes_2DS_F1CF872A0, Traes_2AL_FB639BC75, Traes_2AS_3BF2A8742, Traes_5DL_C07C3B547,
Traes_2DL_BC6B0DE2B, TRAES3BF064700020CFD_g, Traes_2AL_16AEBAEB5, EPlTAEG00000008437, Traes_6DL_75468CCAB, Traes_6AS_488661D45, Traes_4DL_36D68F4F8, Traes_4AS_287BFDB11, Traes_3AS_0381E1B36, Traes_2DL_F2D868473, TRAES3BF054900030CFD_g, Traes_3AS_C12059719, Traes_6BS_7D38CC007, Traes_5BL_25853B117, Traes_6BL_9AAD0E0CA, Traes_3DS_C0A4FDDDD, EPlTAEG00000000970, Traes_7DL_84B4B7F67, Traes_1AS_7350AC7C8, Traes_6BL_06FAE99A0, Traes_3AL_7F6DCF073, Traes_2BL_A41B20781, Traes_2BS_5E363420C, Traes_1BL_BF21B0778, TRAES3BF278300030CFD_g,
Traes_4DS_FC5397ADF, EPlTAEG00000004636, Traes_7DS_B5FBEEE92, Traes_7AL_5B57EF9FC, Traes_1AS_25789107B, Traes_2BS_61A4BB28A, Traes_7BL_0EB6ACA9F, EPlTAEG00000004536, TRAES3BF046400010CFD_g, Traes_2AS_0C8932B8E, Traes_2DL_CE4E3E789, Traes_1BL_C269F7B041, Traes_1BL_916FC3AD2, EPlTAEG00000005623, Traes_1DL_E3D1E91FD, Traes_1AL_696AA6F43, Traes_3DL_E474F0EE6, Traes_3AL_84F257EE01, TRAES3BF065400210CFD_g, EPlTAEG00000001897, Traes_7BS_462DD3C32, Traes_2BL_9549F9949, Traes_7DL_8AE9DEFCD, Traes_2AS_606918BFA, Traes_2BS_7AD60A20A,
Traes_4DL_4F1282E1A, Traes_1AL_F116C5536, Traes_6DL_164671C3E, Traes_4AS_D9CD15A96, Traes_1DL_32CEAC1D5, Traes_7BL_D111CAEF4, Traes_5AL_8954A60B6, Traes_3DL_DC70DAEAE, Traes_5BL_964D4831C, Traes_5BL_CAD514EF0, Traes_2DS_9E12D5305, Traes_6BS_8FD706381, EPlTAEG00000006051, Traes_3DL_5454951D2, Traes_7AS_D8B147B9E, Traes_4DL_FB9159F30, Traes_2BL_DA42D6BA6, Traes_2DS_89505C191, Traes_5BL_DDC2491F7, Traes_7BS_09B890DD6, Traes_5BS_F5534777D, Traes_7AS_D19879FDA, Traes_1BS_B0204B18D, Traes_5DL_4F154BA28, EPlTAEG00000000081,
Traes_5AS_77C8E7026, Traes_4BL_7019B4E19, Traes_7BL_44EEFD70D, Traes_1DS_0C706347D, Traes_1DS_989E741CF, Traes_5AL_6FF34F1C3, Traes_5BS_10E30C27E, Traes_5BS_D585604F3, Traes_4DS_5E5F6BD03, Traes_3DS_C4625EBCE, Traes_3AL_DB3D80C9B, TRAES3BF098800150CFD_g, Traes_2DL_574435B1F, TRAES3BF019300050CFD_g, Traes_6AL_1335D2988, Traes_2AS_2610FD515, TRAES3BF051800010CFD_g, Traes_2BL_6B9DC075C1, Traes_7AL_9C5630A4A, Traes_7DS_EDBF67F98, Traes_6AS_C68A3B83A, TRAES3BF049000010CFD_g, Traes_5AS_4D17CFC07, Traes_7BL_90EEABABD, Traes_5BL_8BAA498F1,
Traes_5BS_007B4073F, Traes_2AL_F8F55F0A3, Traes_5AS_7BFB385EF, Traes_5BS_263D46511, Traes_1DL_B4C48740B, Traes_5BL_64C132C85, Traes_5BL_6343B4415, Traes_6BL_26759554C, Traes_6DL_798ECBDE2, Traes_4DL_967152326, Traes_5AL_AA08FAB88, Traes_2AS_3F51A46B8, Traes_5BL_AA5D6018A, Traes_7DL_2FB89480C, Traes_4BS_5222C50FC, Traes_2BS_E5A0868A8, Traes_5DL_587BD8B7D, TRAES3BF068500080CFD_g, TRAES3BF026300010CFD_g, TRAES3BF079700050CFD_g, Traes_5BS_EFE196D2A, Traes_2AL_6AF1565ED, Traes_2BL_7A2863166, TRAES3BF061700140CFD_g, Traes_5BS_0696B0238,
Traes_6DL_EF6CD10ED, Traes_2DL_C0BAE586D, Traes_5BS_4DFDF833A, Traes_2BS_71E63BE53, Traes_5BL_9038D6502, Traes_5DL_DF1C4572B, Traes_5DL_5CE679E41, Traes_2DL_3952AC8A2, Traes_1DL_A7BB2E556, Traes_7BL_64B1D1CF7, Traes_5BL_B25BA4447, Traes_4DL_C32B898CF, Traes_6BL_1F4D56EA7, Traes_5BL_41B61C58F, EPlTAEG00000001020, Traes_5AL_0F68254CB, Traes_3AL_8FD4F0E98, Traes_1AS_EE440057B, Traes_4BL_07AF742E1, Traes_3DL_6DFE37F47, Traes_5DL_49795C4EE, TRAES3BF139100020CFD_g, EPlTAEG00000004765, Traes_5BL_EE0F105C0, Traes_6DL_50C15DF89,
Traes_6DS_5BD0811DF, Traes_6DL_D9A94A0F1, Traes_4AL_2553DCA11, Traes_6AS_D1FFB89EA, Traes_7DS_B7E356F89, TRAES3BF039600020CFD_TG, Traes_7BS_01D1666F6, Traes_2AL_AC9DFE7D2, TRAES3BF107700050CFD_g, Traes_2AS_8770C8C36, Traes_4AS_37F805FF1, Traes_6BS_5EFD2BB72, Traes_2DS_01E8DFE4C, Traes_4DL_DEC59DAC4, EPlTAEG00000001935, Traes_4BS_F039918C6, Traes_3AL_DEC78F4A3, Traes_4AL_F00707FAF, Traes_5BL_B083A1243, Traes_4DL_27B98B01B, Traes_2BS_3402B7E0F, Traes_2DL_81DE66333, EPlTAEG00000003408, Traes_2DS_F24B59683, Traes_1AS_8A319EC97,
Traes_3AS_CC6CD4CCD, Traes_1BL_2873205E8, Traes_7AL_0BCF482E8, Traes_7BS_7E9C070B8, Traes_6DL_D12A6B069, EPlTAEG00000006451, EPlTAEG00000000592, Traes_4DL_0C31AFCF9, Traes_1AL_ED40F32FA, EPlTAEG00000000628, Traes_6AS_9E2248EE8, Traes_7BL_D68369B0F, TRAES3BF026900040CFD_g, Traes_6AL_39F2C9D20, Traes_6DL_925C3305A, Traes_4AL_62228F040, Traes_5DL_EC68F7669, Traes_6DS_F0FC6A475, EPlTAEG00000003189, Traes_5BL_CAB126794, Traes_7AS_86D1B6516, Traes_3AS_B0827A392, Traes_4AS_DC6504579, Traes_1AL_BF744E9B1, Traes_5DL_A6B74DFE0,
EPlTAEG00000003760, TRAES3BF176600010CFD_g, Traes_6DL_22010EC0B, Traes_3DL_889383227, Traes_4BS_ECDA94252, Traes_1AL_7E9E325A8, Traes_2BS_A7B1F0D7D, Traes_3DL_505EA28A7, Traes_6AL_EEB8BBB6B, EPlTAEG00000008599, Traes_1DS_0BBC3B5D3, Traes_7DL_C22FC0677, Traes_2DL_03C96BECE, Traes_1AL_6662B1FF0, TRAES3BF081700020CFD_g, Traes_1BL_F9545A7CE, Traes_7DL_7A94E8F841, Traes_1AS_6091B56C7, EPlTAEG00000005212, Traes_1BL_FDCE71D9E, Traes_7AS_702DFA072, EPlTAEG00000007877, Traes_3DS_2D4710D75, Traes_5BL_4FFD33840, Traes_4DL_DF3D82D2B,
Traes_4BS_44D6A84D9, Traes_4AL_6DA5F88F5, EPlTAEG00000000144, Traes_5AL_BB882441D, Traes_5BL_4D1B3BAE9, Traes_4DS_5A7ABE019, Traes_1AL_AE0660A78, Traes_2BL_B4D70C987, Traes_5BS_0F66C6171, Traes_2BL_E81D59487, EPlTAEG00000007493, Traes_1AL_9FF977DBD, TRAES3BF024300230CFD_g, Traes_2AS_4F32B090C, Traes_4AS_B1A3B4662, TRAES3BF104600050CFD_g, Traes_3DS_A8ACF02B1, Traes_4BS_9765C2234, Traes_1DS_1EDC54EEF, Traes_5BL_51AB2EDF1, Traes_4DS_05CF930D1, TRAES3BF003300070CFD_g, Traes_5BL_1133E46E7, Traes_1BS_0F4F50C5F, Traes_4DS_49B5FC871,
Traes_5BS_E431D5D9D, Traes_1BS_65A89094D, Traes_5DS_BA7E261CF, EPlTAEG00000009631, TRAES3BF096900010CFD_TG, Traes_4AS_D95D10893, Traes_2AS_92F173F9A, TRAES3BF265900020CFD_g, TRAES3BF092000130CFD_g, Traes_2BS_04753421E, Traes_2AL_665C778FB, Traes_5DL_0B101612E, Traes_4AL_5AB6E98C71, Traes_5AS_4237C6A31, Traes_4DL_EECA52AE8, Traes_5DL_1CFC72F63, Traes_3B_AACA397F7, Traes_6DS_AC492645C, TRAES3BF057900120CFD_g, EPlTAEG00000010077, Traes_1DL_CBE42C089, Traes_1AL_1B8FDA3D4, TRAES3BF098400020CFD_TG, Traes_5BL_45DFBA851, EPlTAEG00000009296,
Traes_2DL_74CE0E147, Traes_5AL_0EF508307, TRAES3BF053100060CFD_g, Traes_1AS_EEB8BBB6B, Traes_5BS_56C3CD7DA, Traes_2BL_880619AF5, Traes_1AL_BC7EC8DCF, Traes_2DL_958533E92, TRAES3BF109900010CFD_g, Traes_3DL_C55F64D1C, Traes_6BS_4A645EB4B, Traes_5DS_CE69C025E, Traes_7BS_E62CB7EA9, Traes_7AL_28BE3C9DC, EPlTAEG00000005467, Traes_7AL_AE382F8D0, TRAES3BF117800030CFD_g, TRAES3BF056700020CFD_g, Traes_1AL_DEF14D73D, Traes_7DS_E86B3B504, Traes_1BL_763B57D2D, Traes_5BS_D8647BAC7, Traes_2DS_F5534777D, Traes_7AL_581D012D2, Traes_6DL_B3EF4080F,
TRAES3BF082600160CFD_g, Traes_5DL_8CC6B405B, Traes_2DL_6B1DF8641, Traes_1BL_469FA45C6, EPlTAEG00000008427, Traes_4AS_D03ADA2C6, Traes_2AL_83B93754E, Traes_5AL_CFC483466, Traes_5BL_67CCECBB1, Traes_1AL_45A9AD1EA, Traes_2BL_77C8E7026, Traes_2BL_AFB41ECD8, Traes_7AS_1A0461728, Traes_7AS_70D871A59, Traes_2AS_6F531FBB5, Traes_4DL_02389E20D, Traes_3DL_2A3DB0BCA, Traes_7DL_B8FCF6E36, TRAES3BF007300160CFD_g, Traes_1AL_670C92349, TRAES3BF005900010CFD_g, Traes_4AL_2ED962D2C, Traes_2DS_1CB7816A4, Traes_1DL_944C8D478, Traes_1AL_6FDBD1964,
Traes_4DS_97AAB43272, Traes_2DL_7099103A3, Traes_2BL_07D76C6C7, EPlTAEG00000006162, Traes_2AL_FD35E6750, Traes_4BL_93DB392DB, TRAES3BF080000030CFD_g, Traes_4BS_500933268, Traes_5BL_4CAAE7049, Traes_2DS_144CE9D71, Traes_2AL_A3A25F40E, Traes_4DS_F5534777D, Traes_6AL_552B6931D, TRAES3BF115600090CFD_TG, Traes_2AS_51F993EB3, TRAES3BF010800080CFD_g, Traes_5DL_E4A6D1889, Traes_2BS_6C1E65A63, Traes_2AS_52D58DF7F, Traes_1AL_47374035F, Traes_5AL_3777CEE34, Traes_4BL_B0D7BDA71, Traes_4AL_A437BAD23, Traes_4AS_86FF10C36, Traes_7AL_B1E569AA8,
Traes_5DL_8A69CE236, Traes_3AL_A473E9B79, Traes_7AS_6BB29FB77, Traes_7BL_D649CB378, Traes_4AL_E42620042, Traes_7BL_F6D21882A, Traes_6AL_562AE8B6E, EPlTAEG00000002895, TRAES3BF026500190CFD_g, Traes_5BS_51F40E120, EPlTAEG00000003269, TRAES3BF151900030CFD_g, Traes_1BL_DC6B3DB06, EPlTAEG00000006005, Traes_3B_1191E0824, Traes_6BL_02C69069F, Traes_7AL_F3DE370E2, Traes_2DS_28CBB61DC, TRAES3BF078500390CFD_g, Traes_6BL_991C00107, Traes_3DL_380A50B32, Traes_7DS_9C23CBC65, Traes_2AL_25AB78DA6, Traes_7AL_8DB7678BC, EPlTAEG00000007107,
Traes_2BS_EA496C165, TRAES3BF032400130CFD_TG, Traes_5DL_E40961042, EPlTAEG00000010114, Traes_3AL_07F1A5484, Traes_1BL_348C10BF9, Traes_5BL_9B20DC2C0, EPlTAEG00000002585, TRAES3BF093600080CFD_g, Traes_1BS_A344E8CC2, EPlTAEG00000008030, Traes_4AL_FCF613DB7, Traes_4DS_7F2F4B53D, Traes_4AS_940A76D821, Traes_4BS_FC4D5F8FF, Traes_6AL_66B24F155, Traes_2AL_4348C5676, TRAES3BF045400030CFD_g, Traes_2BL_616F08780, EPlTAEG00000003095, Traes_5BL_FD0EDD217, Traes_5DL_ACC3B2647, Traes_4AS_FBBB407B9, Traes_3AL_9A9B26465, Traes_7AL_04753421E,
Traes_4BS_40C405125, Traes_2AS_09E707C65, Traes_4AL_795BE6DDA, Traes_3AL_672FC0E19, TRAES3BF104600010CFD_TG, Traes_5DL_0886CB561, Traes_1BS_D9B54E5CF, Traes_5BS_81D0B22AE, Traes_5AS_2DB7105F3, Traes_7BL_83E236266, Traes_3DL_044EF9E7B, Traes_2BL_9A2BFD5E3, Traes_5BL_A8D1D2178, Traes_2BS_AF9A27FE3, Traes_6DL_B2B9FE28C1, EPlTAEG00000009377, Traes_5BL_3D3F5564B, Traes_4BS_9237A2664, Traes_5AL_68C659562, Traes_7DS_5A98193E8, Traes_5DS_93C8E5907, Traes_6AL_ED19B39CA, Traes_3DL_6324D70F2, Traes_3B_2FE27D408, Traes_1DS_9AE5A76AC,
Traes_5DL_986D8F6D4, Traes_5BS_5CD197669, Traes_2DL_568082CD4, Traes_2BS_228023FCA, Traes_5DL_13DA2CD69, Traes_2DL_84143EBB3, Traes_5BL_4FFD338401, Traes_5DL_FD04EBB2F, Traes_4BL_5787A85D7, EPlTAEG00000000069, Traes_5DL_D14ED05B6, Traes_1BL_839B991FC, Traes_3DL_D292A338C, Traes_5BL_A329A4339, Traes_2BL_B2B3C624C, Traes_1AS_F5786B8BB, Traes_2AS_15D7300B6, Traes_6AL_D2F90CF51, Traes_4AL_70FD38EE6, EPlTAEG00000007213, Traes_1BL_E647B469A, Traes_6AS_154070DDA, Traes_4DS_6B79E8CA2, Traes_7BS_DEE3B21E5, Traes_6DL_99FFA6BF9,
Traes_5BL_FBC01D590, Traes_3AL_03CD20415, Traes_4AL_8B52D54FD, Traes_4DL_7F0E9D8DE, EPlTAEG00000002294, Traes_6BS_215AB5FF8, Traes_7BL_B2DAE431D, Traes_7BS_C655E6C9B, EPlTAEG00000009684, Traes_3AL_463C678A1, Traes_7AL_6405AB56F, Traes_3AS_4B3B4FE8F, Traes_2DS_14DC2B169, Traes_4DS_970A7CA39, TRAES3BF010400240CFD_g, Traes_3AS_D1E1079AA, Traes_6DL_80E8856CA, Traes_7DS_1F1413971, EPlTAEG00000004714, Traes_1DS_17B3A06EB, Traes_5BL_5CF390AA8, Traes_5BL_B3C301E2D, Traes_7BL_7DDF80D01, Traes_4BS_205F9BB3A, Traes_3AS_0C811ABEB,
Traes_2BS_84238AD38, Traes_2AS_15640123F, Traes_7BS_4B3521967, Traes_2DL_240A56F39, EPlTAEG00000010174, Traes_2AS_F8036DD09, Traes_5DS_922F3F6EA, Traes_2DS_169409753, Traes_7DL_97F5E33E6, Traes_3AL_52A44CE87, Traes_6BS_70385D0E0, Traes_4DL_874B7B04D, TRAES3BF117500100CFD_g, Traes_7AS_94E56D120, Traes_3AL_0DEAA6AC4, Traes_2DL_551E46807, Traes_2BS_C00FC92D4, Traes_6DL_0A287E82E1, Traes_6BL_BAEA8A35E, Traes_6DS_262C704652, Traes_2DS_F7D244C5A, Traes_7BS_A2B219440, Traes_1AL_3791A0A3A, Traes_7BL_6EF469A1F, Traes_4BL_F5534777D,
Traes_7AL_CA0186AF1, EPlTAEG00000000300, Traes_6BS_C610846AD, EPlTAEG00000001966, Traes_6DS_F645BCBAF, Traes_4BS_69BE06489, EPlTAEG00000002730, TRAES3BF030100120CFD_g, Traes_5BL_EE440057B, Traes_1DS_B85BCC936, Traes_4AL_24D204A6F, Traes_7DL_CBB030248, Traes_4BS_2E2CB7DC0, EPlTAEG00000005898, Traes_2BS_C171FE28A, Traes_1AL_304D5FDEC, EPlTAEG00000002882, Traes_6AS_D7821FA4E1, Traes_2AS_8782E41C8, Traes_6BS_39BB72A34, Traes_6BS_4096A4D3A, Traes_6DL_D1C1DBD34, Traes_7BL_D87173034, Traes_5BL_BE27D9956, Traes_4AL_64F5C8BE8,
Traes_3AS_8C23B7D7F, Traes_2AL_5A666899B, Traes_6AL_F960C1601, Traes_7DS_B9C9FF49D, EPlTAEG00000005476, EPlTAEG00000006810, Traes_2BL_F9D8E39E4, Traes_6BS_AB8E37004, Traes_2DL_8A7142982, Traes_4DS_A5BF2203B, Traes_2AL_C1C6492B3, Traes_4BS_0307B74B2, TRAES3BF077600110CFD_g, Traes_2DL_A7A0559B51, Traes_1DL_25540DE53, Traes_6BL_82F945E17, EPlTAEG00000001124, Traes_5AL_36A17A1D7, Traes_6DL_8C4A14CEB, Traes_1BL_ED3E8E5A3, Traes_5BL_B6C71B544, TRAES3BF050800200CFD_g, Traes_4BS_880FA02AB, Traes_4AL_E32EA107B, Traes_4AL_3B111269B,
Traes_5BL_B602E1225, Traes_4AS_D4E532FEF, Traes_6DL_DA90E9E9F, Traes_3AS_4E21250EA, Traes_7BS_6105BD86B, Traes_3DS_CC6014C1A, Traes_7DS_79D0092FE, Traes_5BL_70A38340E, Traes_2AS_D7F13D5C9, Traes_5DS_1C30ABCD3, Traes_5DS_AACA2EBA3, Traes_6BL_7FCAD090D, Traes_6BL_55882F049, Traes_5BL_57C4F661E, Traes_6BS_B859ED41D, Traes_4BL_69F8ADBEC, Traes_3DL_4DFE385E3, TRAES3BF003300050CFD_g, Traes_1AS_477950C75, Traes_2AS_7CA3C0E73, TRAES3BF067800190CFD_g, EPlTAEG00000007727, Traes_3DL_D0075B3DA, Traes_7DS_1E7BBCDCF, Traes_7DL_4E621A250,
Traes_3DS_EA3E17291, Traes_4AL_28E188BF9, Traes_5DL_7643B2ADB, Traes_3DL_E6FABA03C, Traes_6AS_1DE6C21B8, Traes_2AL_341202155, TRAES3BF019300100CFD_g, Traes_6AL_A0FFE997F, Traes_2DL_1C3819DB2, Traes_2BL_CC24FA9A0, Traes_4AS_EB4644A22, EPlTAEG00000003378, Traes_1AS_658AB4BB1, EPlTAEG00000000351, Traes_6BL_8B5B10D54, Traes_1AL_D4634EE31, Traes_7DL_B09854286, Traes_6AL_CD50194CC, EPlTAEG00000000273, Traes_5AL_FAD136BAD, Traes_7BL_509350B17, TRAES3BF091400090CFD_g, Traes_4BL_B25B3CE481, Traes_4BL_743369207, Traes_5DL_43C7643F7,
Traes_4AL_5659286D11, Traes_2DS_A8043C04C, Traes_1AL_E24D33899, Traes_7DS_D5FE1DB12, Traes_4AL_9CBFEB3D5, TRAES3BF068600040CFD_g, Traes_2BL_519556D5C, Traes_5DL_04753421E, Traes_4DS_EB3F07DB7, Traes_7DS_581C93D9F, Traes_2AS_9327E6D2B, Traes_7DL_44914B398, Traes_3DL_17064B852, Traes_1BS_B6D704FD0, Traes_5BL_A70B27C23, EPlTAEG00000001763, Traes_2AS_D57565E23, Traes_6AS_AE16EFFA8, Traes_5AS_26A520F9C, EPlTAEG00000006377, Traes_1DL_626FA08463, Traes_6AL_F27168073, Traes_5AL_145D5296D, Traes_4AS_D9D67FF7A, Traes_6AL_C0CC8DFEE2,
Traes_6BS_AC208C8AA, Traes_7DL_55ADB3528, Traes_7AS_46F7C3B0B, Traes_1DS_3EDF0DB87, Traes_6DS_93C7DA226, Traes_2BS_263869C54, Traes_5BL_014EC616D, Traes_7BL_0B2E7C982, Traes_4DS_A751A891F, Traes_6DS_1C754D431, Traes_5AL_616C1C8C5, Traes_4AS_C2B915234, Traes_7AL_6BEC325FA, Traes_6AL_20522C017, Traes_4AL_81EF65E93, TRAES3BF033600030CFD_g, Traes_4AS_35FB8DB6E, Traes_3DL_5320E59A6, Traes_7DL_BD41F4558, TRAES3BF034200080CFD_g, Traes_3DS_0A1F1EDD5, Traes_7BS_074195003, Traes_4AL_96105BEBB, Traes_4DS_539982125, Traes_2BS_0607C235D,
Traes_6AS_921FC2CC1, Traes_2BL_8E3548827, Traes_4BS_4F5887DDB1, Traes_2AL_85FCE950B, Traes_4BS_D1BBD04EA, TRAES3BF042800010CFD_RG, Traes_6AL_D7B55F3E6, Traes_1DS_4E346A450, Traes_2AS_0283C60EB, Traes_6AL_F5BFFCA3E, Traes_4BL_D1FB25533, Traes_6BS_3CA3948CC, Traes_5DL_C0BE26770, EPlTAEG00000005185, Traes_1DL_31093CEE1, Traes_2DL_3EB1686BA1, Traes_2BL_B83678E521, Traes_7AS_80FBCDA27, Traes_5BL_41539A95C, Traes_2BS_CC59381B1, Traes_3DL_5608FE954, Traes_1AS_F61A12118, Traes_2DL_17E38EAB8, Traes_6DL_B7FB8A787, Traes_4BS_FF39F5FB5,
Traes_2BL_1030D5EB2, Traes_6DS_94E56D120, Traes_4DS_BC8AD70242, Traes_2AS_432639870, Traes_4DS_139FEBA6C, TRAES3BF049800090CFD_g, Traes_5DL_3EA7A7EA2, Traes_1AS_74E6A4EC7, Traes_3B_8A0FD3489, Traes_7AS_8ED861ED7, Traes_1AL_0BC22EBC4, Traes_5DL_C07162B01, Traes_3DL_5ECE1800B, Traes_2AL_078F7275E, Traes_3DL_DF5CF7E3B, Traes_6AS_91025C627, Traes_7AL_484283CC5, TRAES3BF057900020CFD_NCG, TRAES3BF005600010CFD_ncg, Traes_2AL_60577DBAE, Traes_1DL_4CEC38AC9, Traes_4BS_1DCF82CB7, EPlTAEG00000000829, Traes_6AS_A0B9896C6, Traes_7AL_93E7357A9,
Traes_2DL_7D93474B7, Traes_5BL_4801ACF03, Traes_3AL_41F491D19, Traes_5BL_57816A701, Traes_2DL_7B0056729, Traes_2BL_F43F59BFF, Traes_6DL_EE21B78FE, Traes_2DL_359160537, Traes_4AS_049576319, Traes_7AS_1FF425026, Traes_4BS_A3CD816EA, TRAES3BF040500090CFD_g, Traes_4DL_5A8B4A638, Traes_2BS_D5A6D88D9, Traes_2AS_F3FE36E3E, Traes_4DS_F56950AC81, Traes_4AS_F5F7D2A8D, Traes_4BL_8BAAD8EF8, Traes_2DL_41EF8C485, Traes_2BL_FF76F88DC, Traes_6DL_999D29945, Traes_1DL_24349C07C, Traes_7BL_91BE1388E, Traes_5AL_BE831EEC2, Traes_1BS_3E4052CF2,
Traes_2DS_AFE5727A7, TRAES3BF007300340CFD_g, Traes_1DL_BD63909EE, Traes_7BS_A0A8B25DF, Traes_4DS_C1AA363F7, Traes_1BS_AC2BB761D, Traes_3DL_285B256FD, Traes_1BL_0D7C2EB91, Traes_1DS_715841236, EPlTAEG00000003042, EPlTAEG00000007218, Traes_7AL_94488B0FD, TRAES3BF053100100CFD_g, TRAES3BF117100070CFD_g, Traes_3DS_D54E9D8EB, EPlTAEG00000007535, Traes_5AL_4900207DB, Traes_3AS_212BB31F9, Traes_4AS_91D4C5213, Traes_1BS_8828071CF, EPlTAEG00000004375, Traes_2DS_B91C60501, Traes_6BL_C4530E4B7, Traes_7BL_4325CDC9F, Traes_4BS_C5D5D6D52,
Traes_7DL_7CBA513CB, Traes_3AS_42F11BA8C, Traes_5DL_6EA9B0076, Traes_3AL_CF481F6AC, TRAES3BF082600110CFD_g, Traes_2AL_0A0144645, TRAES3BF069300050CFD_g, Traes_7BL_4409117A8, Traes_1AS_95D6767B0, Traes_4AS_21E5D9689, TRAES3BF069600160CFD_g, Traes_5DL_CCFE9C1D9, EPlTAEG00000009342, Traes_5BL_CB1C66FC0, TRAES3BF065000030CFD_g, Traes_2DL_E148EE533, Traes_6BL_4050467AC, EPlTAEG00000007483, Traes_4AL_464720845, Traes_2BL_457AF8E5B, Traes_6AS_EE8C37602, Traes_6DL_2CD01D459, Traes_7DL_68CB1808C, Traes_6BL_91E04D13F, Traes_7BL_45872B92D
